MapMan bin: RNA processing > RNA modification > mRNA methylation > N6-methylated AMP degradation
Species: Physcomitrium patens
Database: MapMan bin assignment (MapMan store resource 542)
Identifier: 16.2.5.4
Parent bin: RNA processing > RNA modification > mRNA methylation
Child terms with annotated genes: RNA processing > RNA modification > mRNA methylation > N6-methylated AMP degradation > N6-methylated-AMP deaminase (MAPDA/ADAL) (1)

RNA processing > RNA modification > mRNA methylation > N6-methylated AMP degradation > N6-methylated-AMP deaminase (MAPDA/ADAL) (1):
- pp3c11_7970v3.1
